Inositol phosphate metabolism - Actinomyces respiraculi
KEGG pathway arep00562
Organism: Actinomyces respiraculi (Prokaryotes > Bacteria > Actinomycetota > Actinomyces)
Derived from the reference map by orthology, which does not show that the pathway is active here.
Class: Metabolism > Carbohydrate metabolism

## Reactions
  1D-myo-Inositol 3-phosphate => myo-Inositol. 1D-myo-Inositol 3-phosphate + H2O <=> myo-Inositol + Orthophosphate (R01187, EC 3.1.3.25). Catalysed by myo-inositol-1(or 4)-monophosphatase: ID810_09890.
  Inositol 1-phosphate => myo-Inositol. Inositol 1-phosphate + H2O <=> myo-Inositol + Orthophosphate (R01185, EC 3.1.3.25). Catalysed by myo-inositol-1(or 4)-monophosphatase: ID810_09890.
  myo-Inositol <=> 2,4,6/3,5-Pentahydroxycyclohexanone. myo-Inositol + NAD+ <=> 2,4,6/3,5-Pentahydroxycyclohexanone + NADH + H+ (R01183, EC 1.1.1.18). Catalysed by myo-inositol 2-dehydrogenase / D-chiro-inositol 1-dehydrogenase: ID810_03525, ID810_09085, iolG (ID810_09170).
  2,4,6/3,5-Pentahydroxycyclohexanone <=> 3D-3,5/4-Trihydroxycyclohexane-1,2-dione. 2,4,6/3,5-Pentahydroxycyclohexanone <=> 3D-3,5/4-Trihydroxycyclohexane-1,2-dione + H2O (R02782, EC 4.2.1.44). Catalysed by inosose dehydratase: iolE (ID810_09065), ID810_09090.
  3D-3,5/4-Trihydroxycyclohexane-1,2-dione => 5-Deoxy-D-glucuronate. 3D-3,5/4-Trihydroxycyclohexane-1,2-dione + H2O <=> 5-Deoxy-D-glucuronate (R08603, EC 3.7.1.22). Catalysed by 3D-(3,5/4)-trihydroxycyclohexane-1,2-dione acylhydrolase (decyclizing): iolD (ID810_09140).
  5-Deoxy-D-glucuronate <=> 2-Deoxy-5-keto-D-gluconic acid (R08503, EC 5.3.1.30). Catalysed by 5-deoxy-glucuronate isomerase: iolB (ID810_09145).
  2-Deoxy-5-keto-D-gluconic acid => 2-Deoxy-5-keto-D-gluconic acid 6-phosphate. 2-Deoxy-5-keto-D-gluconic acid + ATP <=> 2-Deoxy-5-keto-D-gluconic acid 6-phosphate + ADP (R05661, EC 2.7.1.92). Catalysed by 5-dehydro-2-deoxygluconokinase: iolC (ID810_09155).
  3-Oxopropanoate => Acetyl-CoA. 3-Oxopropanoate + CoA + NAD+ <=> Acetyl-CoA + CO2 + NADH + H+ (R00705, EC 1.2.1.18, 1.2.1.27). Catalysed by malonate-semialdehyde dehydrogenase (acetylating) / methylmalonate-semialdehyde dehydrogenase: ID810_09095.
  3-Oxopropanoate => Acetyl-CoA. 3-Oxopropanoate + CoA + NADP+ <=> Acetyl-CoA + CO2 + NADPH + H+ (R00706, EC 1.2.1.18). Catalysed by malonate-semialdehyde dehydrogenase (acetylating) / methylmalonate-semialdehyde dehydrogenase: ID810_09095.
  Glycerone phosphate => D-Glyceraldehyde 3-phosphate. D-Glyceraldehyde 3-phosphate <=> Glycerone phosphate (R01015, EC 5.3.1.1). Catalysed by triosephosphate isomerase (TIM): ID810_06525.
  myo-Inositol 4-phosphate => myo-Inositol. myo-Inositol 4-phosphate + H2O <=> myo-Inositol + Orthophosphate (R01186, EC 3.1.3.25). Catalysed by myo-inositol-1(or 4)-monophosphatase: ID810_09890.
  D-Glucose 6-phosphate <=> 1D-myo-Inositol 3-phosphate (R07324, EC 5.5.1.4). Catalysed by myo-inositol-1-phosphate synthase: ID810_05240.
  1D-chiro-Inositol <=> 1-Keto-D-chiro-inositol. 1D-chiro-Inositol + NAD+ <=> 1-Keto-D-chiro-inositol + NADH + H+ (R09951, EC 1.1.1.369). Catalysed by myo-inositol 2-dehydrogenase / D-chiro-inositol 1-dehydrogenase: ID810_03525, ID810_09085, iolG.
